One subsystem of EMBL GEMs Actinomadura rubrobrunea NBRC 15275, a genome-scale metabolic model of Actinomadura rubrobrunea NBRC 15275: 33 reactions and 35 genes.
The model file names no subsystems; reactions are grouped by the subsystem or pathway that their identifiers have in BiGG, VMH, KEGG or MetaCyc, so a group may be only a fragment of its pathway.

1. Acetylornithine deacetylase, EC 3.5.1.16
   N2-Acetyl-L-ornithine + H2O → Acetate + Ornithine  (cytosol)
   Genes: WP_067915527.1

2. Ornithine carbamoyltransferase, EC 2.1.3.3
   Carbamoyl phosphate + Ornithine ⇌ L-Citrulline + H+ + Phosphate  (cytosol)
   Genes: WP_067915338.1

3. Argininosuccinate synthase, EC 6.3.4.5
   L-Aspartate + ATP + L-Citrulline → AMP + N(omega)-(L-Arginino)succinate + H+ + Diphosphate  (cytosol)
   Genes: WP_067914340.1

4. Argininosuccinate lyase, EC 4.3.2.1
   N(omega)-(L-Arginino)succinate ⇌ L-Arginine + Fumarate  (cytosol)
   Genes: WP_067914340.1 or WP_067915340.1

5. Ornithine cyclodeaminase, EC 4.3.1.12
   Ornithine → Ammonium + L-Proline  (cytosol)
   Genes: WP_067914041.1

6. Proline dehydrogenase, EC 1.5.99.8
   FAD + L-Proline → 1-Pyrroline-5-carboxylate + FADH2 + H+  (cytosol)
   Genes: WP_067915215.1 or WP_067917627.1

7. 1-pyrroline-5-carboxylate dehydrogenase, EC 1.5.1.12
   1-Pyrroline-5-carboxylate + 2 H2O + NAD+ → L-Glutamate + H+ + NADH  (cytosol)
   Genes: WP_067907650.1 or WP_067915215.1

8. N-acetylglutamate synthase, EC 2.3.1.1
   Acetyl-CoA + L-Glutamate → N-Acetyl-L-glutamate + CoA + H+  (cytosol)
   Genes: WP_067913516.1 or WP_067915335.1

9. Acetylglutamate kinase, EC 2.7.2.8
   N-Acetyl-L-glutamate + ATP → N-Acetyl-L-glutamyl 5-phosphate + ADP  (cytosol)
   Genes: WP_067915336.1

10. N-acetyl-g-glutamyl-phosphate reductase, EC 1.2.1.38
   N-Acetyl-L-glutamate 5-semialdehyde + NADP+ + Phosphate ⇌ N-Acetyl-L-glutamyl 5-phosphate + H+ + NADPH  (cytosol)
   Genes: WP_067915351.1

11. Acetylornithine transaminase, EC 2.6.1.11
   N2-Acetyl-L-ornithine + 2-Oxoglutarate ⇌ N-Acetyl-L-glutamate 5-semialdehyde + L-Glutamate  (cytosol)
   Genes: WP_067915337.1

12. N-acetylornithine deacetylase
   N-Acetyl-L-glutamate 5-semialdehyde + H2O → Acetate + L-Glutamate 5-semialdehyde  (cytosol)
   Genes: WP_067915527.1

13. L-glutamate 5-semialdehyde dehydratase (spontaneous)
   L-Glutamate 5-semialdehyde → 1-Pyrroline-5-carboxylate + H+ + H2O  (cytosol)
   Genes: none (spontaneous)

14. Pyrroline-5-carboxylate reductase, EC 1.5.1.2
   1-Pyrroline-5-carboxylate + 2 H+ + NADPH → NADP+ + L-Proline  (cytosol)
   Genes: WP_067917629.1

15. Pyrroline-5-carboxylate reductase(nadh), EC 1.5.99.8
   1-Pyrroline-5-carboxylate + 2 H+ + NADH → NAD+ + L-Proline  (cytosol)
   Genes: WP_067917629.1

16. Glutamate 5-kinase, EC 2.7.2.11
   ATP + L-Glutamate → ADP + L-Glutamate 5-phosphate  (cytosol)
   Genes: WP_067917425.1

17. Glutamate-5-semialdehyde dehydrogenase, EC 1.2.1.41
   L-Glutamate 5-phosphate + H+ + NADPH → L-Glutamate 5-semialdehyde + NADP+ + Phosphate  (cytosol)
   Genes: WP_067917398.1

18. Glutamate 5 semialdehyde dehydrogenase, EC 1.2.1.41
   L-Glutamate 5-phosphate + H+ + NADH → L-Glutamate 5-semialdehyde + NAD+ + Phosphate  (cytosol)
   Genes: WP_067917398.1

19. 2-keto-4-methylthiobutyrate transamination, EC 2.6.1.5, 2.6.1.57
   L-Glutamate + 2-keto-4-methylthiobutyrate → 2-Oxoglutarate + L-Methionine  (cytosol)
   Genes: WP_067915651.1

20. 4-aminobutyrate transaminase, EC 2.6.1.19
   4-Aminobutanoate + 2-Oxoglutarate → L-Glutamate + Succinic semialdehyde  (cytosol)
   Genes: WP_067917873.1

21. Succinate-semialdehyde dehydrogenase (NAD), EC 1.2.1.24
   H2O + NAD+ + Succinic semialdehyde → 2 H+ + NADH + Succinate  (cytosol)
   Genes: WP_067909728.1 or WP_067915090.1 or WP_067917891.1 or (WP_067907596.1 and WP_067915217.1)

22. Succinate-semialdehyde dehydrogenase (NADP), EC 1.2.1.79
   H2O + NADP+ + Succinic semialdehyde → 2 H+ + NADPH + Succinate  (cytosol)
   Genes: WP_067907596.1 or WP_067907983.1 or WP_067909728.1 or WP_067910596.1 or WP_067914155.1 or WP_067915217.1 or WP_067917891.1 or (WP_067907596.1 and WP_067915217.1)

23. Ornithine transaminase, EC 2.6.1.13
   2-Oxoglutarate + Ornithine → L-Glutamate + L-Glutamate 5-semialdehyde  (cytosol)
   Genes: WP_067915703.1

24. Putrescine Transaminase, EC 2.6.1.82
   2-Oxoglutarate + Putrescine → 4-Aminobutanal + L-Glutamate  (cytosol)
   Genes: WP_067917873.1

25. Aminobutyraldehyde dehydrogenase, EC 1.2.1.3
   4-Aminobutanal + H2O + NAD+ → 4-Aminobutanoate + 2 H+ + NADH  (cytosol)
   Genes: WP_067915125.1 or WP_067915675.1

26. Adenosylmethionine decarboxylase, EC 4.1.1.50
   S-Adenosyl-L-methionine + H+ → S-Adenosylmethioninamine + CO2  (cytosol)

27. Spermidine synthase, EC 2.5.1.16
   S-Adenosylmethioninamine + Putrescine → 5-Methylthioadenosine + H+ + Spermidine  (cytosol)

28. 5  methylthioadenosine phosphorylase, EC 2.4.2.28
   5-Methylthioadenosine + Phosphate → Adenine + 5-Methylthio-5-deoxy-D-ribose 1-phosphate  (cytosol)
   Genes: WP_067909072.1

29. 5-methylthioribose-1-phosphate isomerase, EC 5.3.1.23
   5-Methylthio-5-deoxy-D-ribose 1-phosphate ⇌ 5-Methylthio-5-deoxy-D-ribulose 1-phosphate  (cytosol)
   Genes: WP_067911081.1

30. 5-Methylthio-5-deoxy-D-ribulose 1-phosphate dehydratase, EC 4.2.1.109
   5-Methylthio-5-deoxy-D-ribulose 1-phosphate → H2O + 2,3-diketo-5-methylthio-1-phosphopentane  (cytosol)

31. 2,3-diketo-5-methylthio-1-phosphopentane degradation reaction
   3 H2O + 2 NAD+ + 2,3-diketo-5-methylthio-1-phosphopentane → Formate + 4 H+ + 2 NADH + Phosphate + 2-keto-4-methylthiobutyrate  (cytosol)

32. Aminopeptidase (pro-gly)
   H2O + L-Prolinylglycine → Glycine + L-Proline  (cytosol)
   Genes: WP_067914691.1 or WP_067918502.1

33. Carbamoyl-phosphate synthase (glutamine-hydrolysing), EC 6.3.5.5
   2 ATP + L-Glutamine + H2O + Bicarbonate → 2 ADP + Carbamoyl phosphate + L-Glutamate + 2 H+ + Phosphate  (cytosol)
   Genes: WP_067916585.1 or WP_083951787.1

Subsystem: Arginine and proline metabolism